Ligand: tg
Organism: Danio rerio

Receptors in cell-cell communication lists:
asgr1a: listed by ConnectomeDB2025; inferred from the human pair; PMID 12477859
lrp2a: listed by ConnectomeDB2025; inferred from the human pair; PMID 9492085